Organism: Punica granatum
Source: MapMan bin assignment (PLAZA 5.0)

Genes assigned to this bin (2):
- PGR102G1816
- PGR119G1839

MapMan bin: Protein biosynthesis > translation initiation > mRNA loading > mRNA unwinding factor (eIF4B)
Identifier: 17.4.2.2
Parent bin: Protein biosynthesis > translation initiation > mRNA loading
